# Galactose metabolism - Caulobacter segnis
KEGG pathway cse00052
Organism: Caulobacter segnis (Prokaryotes > Bacteria > Alphaproteobacteria > Caulobacter)
Projected from a reference pathway through KEGG orthologs, so not all of it need apply to this organism.
Class: Metabolism > Carbohydrate metabolism

Galactose degradation, Leloir pathway, galactose => alpha-D-glucose-1P (module M00632, partly present)
1. D-Galactose <=> alpha-D-Galactose (R10619, EC 5.1.3.3). Catalysed by aldose 1-epimerase: Cseg_0599, Cseg_1895.
2. alpha-D-Galactose => alpha-D-Galactose 1-phosphate. Reaction R01092. No gene is listed for this step.
3. alpha-D-Galactose 1-phosphate + UDP-glucose <=> UDP-alpha-D-galactose + D-Glucose 1-phosphate. Reaction R00955. No gene is listed for this step.
4. UDP-alpha-D-galactose <=> UDP-glucose. UDP-glucose <=> UDP-alpha-D-galactose (R00291, EC 5.1.3.2). Catalysed by UDP-glucose 4-epimerase: Cseg_0500.

Further reactions
* 2-Dehydro-3-deoxy-D-galactonate => 2-Dehydro-3-deoxy-6-phospho-D-galactonate. ATP + 2-Dehydro-3-deoxy-D-galactonate <=> ADP + 2-Dehydro-3-deoxy-6-phospho-D-galactonate (R03387, EC 2.7.1.58). Catalysed by 2-dehydro-3-deoxygalactonokinase: Cseg_3577.
* 2-Dehydro-3-deoxy-6-phospho-D-galactonate => D-Glyceraldehyde 3-phosphate. 2-Dehydro-3-deoxy-6-phospho-D-galactonate <=> Pyruvate + D-Glyceraldehyde 3-phosphate (R01064, EC 4.1.2.21). Catalysed by 2-dehydro-3-deoxyphosphogalactonate aldolase: Cseg_3578.
* D-Galactose => D-Galactono-1,4-lactone. D-Galactose + NAD+ <=> D-Galactono-1,4-lactone + NADH + H+ (R01094, EC 1.1.1.48). Catalysed by D-galactose 1-dehydrogenase: Cseg_1896, Cseg_3324.
* D-Galactose => D-Galactono-1,4-lactone. D-Galactose + NADP+ <=> D-Galactono-1,4-lactone + NADPH + H+ (R01097, EC 1.1.1.48). Catalysed by D-galactose 1-dehydrogenase: Cseg_1896, Cseg_3324.
* Lactose => alpha-D-Glucose + D-Galactose. Lactose + H2O <=> alpha-D-Glucose + D-Galactose (R01678, EC 3.2.1.23). Catalysed by beta-galactosidase: Cseg_1825, Cseg_3275.
* alpha-D-Glucose <=> alpha-D-Glucose 6-phosphate. ATP + alpha-D-Glucose <=> ADP + alpha-D-Glucose 6-phosphate (R01786, EC 2.7.1.2). Catalysed by glucokinase: Cseg_1376, Cseg_3984.
* Galactan => D-Galactose. Galactan + H2O <=> D-Galactose + Galactan (R01105, EC 3.2.1.23). Catalysed by beta-galactosidase: Cseg_1825, Cseg_3275; beta-galactosidase: Cseg_1823.
* alpha-D-Galactosyl-(1->3)-1D-myo-inositol <=> D-Galactose + myo-Inositol. alpha-D-Galactosyl-(1->3)-1D-myo-inositol + H2O <=> myo-Inositol + D-Galactose (R01194, EC 3.2.1.22). Catalysed by alpha-galactosidase: Cseg_1839, Cseg_2011.
* Raffinose => Sucrose. Raffinose + H2O <=> D-Galactose + Sucrose (R01103, EC 3.2.1.22). Catalysed by alpha-galactosidase: Cseg_1839, Cseg_2011.
* Sucrose => D-Glucose + D-Fructose. Sucrose + H2O <=> D-Fructose + D-Glucose (R00801, EC 3.2.1.20). Catalysed by alpha-glucosidase: Cseg_1824, Cseg_2939, Cseg_3290.
* Melibiose => D-Galactose + D-Glucose. Melibiose + H2O <=> D-Galactose + D-Glucose (R01101, EC 3.2.1.22). Catalysed by alpha-galactosidase: Cseg_1839, Cseg_2011.
* Stachyose => D-Galactose + Raffinose. Stachyose + H2O <=> Raffinose + D-Galactose (R03634, EC 3.2.1.22). Catalysed by alpha-galactosidase: Cseg_1839, Cseg_2011.
* D-Gal alpha 1->6D-Gal alpha 1->6D-Glucose => Melibiose + D-Galactose. D-Gal alpha 1->6D-Gal alpha 1->6D-Glucose + H2O <=> D-Galactose + Melibiose (R05549, EC 3.2.1.22). Catalysed by alpha-galactosidase: Cseg_1839, Cseg_2011.
* D-Glucose 1-phosphate <=> UDP-glucose. UTP + D-Glucose 1-phosphate <=> Diphosphate + UDP-glucose (R00289, EC 2.7.7.9). Catalysed by UTP--glucose-1-phosphate uridylyltransferase: Cseg_4126.
* D-Glucose 1-phosphate <=> alpha-D-Glucose 6-phosphate (R00959, EC 5.4.2.2). Catalysed by phosphoglucomutase: Cseg_0080; phosphomannomutase / phosphoglucomutase: Cseg_2915.
* 3-beta-D-Galactosyl-sn-glycerol <=> Glycerol + D-Galactose. 3-beta-D-Galactosyl-sn-glycerol + H2O <=> D-Galactose + Glycerol (R01104, EC 3.2.1.22). Catalysed by alpha-galactosidase: Cseg_1839, Cseg_2011.
* Epimelibiose <=> D-Mannose + D-Galactose. Epimelibiose + H2O <=> D-Mannose + D-Galactose (R01329, EC 3.2.1.22). Catalysed by alpha-galactosidase: Cseg_1839, Cseg_2011.
* Melibiitol <=> D-Sorbitol + D-Galactose. Melibiitol + H2O <=> D-Sorbitol + D-Galactose (R02926, EC 3.2.1.22). Catalysed by alpha-galactosidase: Cseg_1839, Cseg_2011.
